Enzyme: Pkmyt1
Organism: Mus musculus (translated from human by orthology)
Modification: phosphorylation
Protein name: Membrane-associated tyrosine- and threonine-specific cdc2-inhibitory kinase

Substrates and sites (the sources may list a subunit or partner of the modifying enzyme):
Cdk1: Thr14 [HPRD, KEA, PhosphoSite, REACH, RLIMS-P, Reactome, SIGNOR, Sparser, dbPTM, phosphoELM; PMID 18452278, 18669648, 18691976, 19413330, 19415658, 19651622, 19901323, 20068230, 20068231, 9001210, 9268380, 12912980, 10209160, 11202906, 11730318, 11807090, 12049736, 14972559, 15843380, 20362450, 20419782, 20798132, 22494620, 23166842, 23410205, 23494566, 24536047, 24630986, 24651440, 24906315, 25435947, 25609063, 25849598, 26131711, 26899266, 28539822, 28723571, 29071385, 29168755, 30482772, 30871385, 32440210, 32508972, 33363163, 33805672, 9552418, 16083285, 17192257, 17487921, 19369195, 19690332, 20360007, 7569953]; Tyr15 [HPRD, KEA, PhosphoSite, REACH, SIGNOR, Sparser, dbPTM, phosphoELM; PMID 16497976, 17016520, 18452278, 18669648, 18691976, 19413330, 19415658, 19651622, 19901323, 20058876, 20068231, 8084605, 10564259, 12186947, 15592455, 15964826, 16083285, 7743995, 8428596, 9001210, 9268380, 96108162, 11202906, 11730318, 11807090, 14972559, 15843380, 17480229, 20362450, 20419782, 20798132, 22494620, 23410205, 23494566, 24381593, 24536047, 24630986, 24651440, 24906315, 25174607, 25344910, 25435947, 25609063, 25849598, 26899266, 28539822, 28723571, 29071385, 29168755, 30344937, 30482772, 30754676, 30871385, 31979075, 32440210, 32508972, 33363163, 33805672, 9552418, 15951569, 17192257, 17487921, 18083107, 19369195, 19534553, 19690332, 19917613, 20360007, 7569953]